A KEGG organism pathway
Organism: Gilliamella apicola (Prokaryotes > Bacteria > other Gammaproteobacteria > Gilliamella)
The steps and any description are KEGG's general ones. This genome's genes are matched to them by orthology.

## Reaction sequence 1
Step 1: beta-D-Glucose 6-phosphate => D-Glucono-1,5-lactone 6-phosphate. beta-D-Glucose 6-phosphate + NADP+ <=> D-Glucono-1,5-lactone 6-phosphate + NADPH + H+ (R02736, EC 1.1.1.363, 1.1.1.49). Catalysed by glucose-6-phosphate 1-dehydrogenase: GAPWK_0485. Alternatively: beta-D-Glucose 6-phosphate + NAD+ <=> D-Glucono-1,5-lactone 6-phosphate + NADH + H+ (R10907, EC 1.1.1.363). Catalysed by glucose-6-phosphate 1-dehydrogenase: GAPWK_0485.
Step 2: D-Glucono-1,5-lactone 6-phosphate => 6-Phospho-D-gluconate. D-Glucono-1,5-lactone 6-phosphate + H2O <=> 6-Phospho-D-gluconate (R02035, EC 3.1.1.31). Catalysed by 6-phosphogluconolactonase: GAPWK_0486.
Step 3: 6-Phospho-D-gluconate => D-Ribulose 5-phosphate. 6-Phospho-D-gluconate + NADP+ <=> D-Ribulose 5-phosphate + CO2 + NADPH + H+ (R01528, EC 1.1.1.44). Catalysed by 6-phosphogluconate dehydrogenase: GAPWK_0264. Alternatively: 6-Phospho-D-gluconate + NAD+ <=> D-Ribulose 5-phosphate + CO2 + NADH + H+ (R10221, EC 1.1.1.343). Catalysed by 6-phosphogluconate dehydrogenase: GAPWK_0264.
Step 4: D-Ribulose 5-phosphate <=> D-Xylulose 5-phosphate (R01529, EC 5.1.3.1). Catalysed by ribulose-phosphate 3-epimerase: GAPWK_2121, GAPWK_2236.
Step 5: From the product of step 3: D-Ribulose 5-phosphate <=> D-Ribose 5-phosphate. D-Ribose 5-phosphate <=> D-Ribulose 5-phosphate (R01056, EC 5.3.1.6). Catalysed by ribose 5-phosphate isomerase B: GAPWK_2230.
Step 6: D-Ribose 5-phosphate + D-Xylulose 5-phosphate <=> Sedoheptulose 7-phosphate + D-Glyceraldehyde 3-phosphate. Sedoheptulose 7-phosphate + D-Glyceraldehyde 3-phosphate <=> D-Ribose 5-phosphate + D-Xylulose 5-phosphate (R01641, EC 2.2.1.1). Catalysed by transketolase: GAPWK_1671.
Step 7: Sedoheptulose 7-phosphate + D-Glyceraldehyde 3-phosphate <=> D-Erythrose 4-phosphate + D-Fructose 6-phosphate (R08575, EC 2.2.1.2). Catalysed by transaldolase: GAPWK_1672.
Step 8: D-Erythrose 4-phosphate + D-Xylulose 5-phosphate <=> D-Fructose 6-phosphate + D-Glyceraldehyde 3-phosphate. D-Fructose 6-phosphate + D-Glyceraldehyde 3-phosphate <=> D-Erythrose 4-phosphate + D-Xylulose 5-phosphate (R01067, EC 2.2.1.1). Catalysed by transketolase: GAPWK_1671.
Step 9: D-Fructose 6-phosphate <=> alpha-D-Glucose 6-phosphate. alpha-D-Glucose 6-phosphate <=> D-Fructose 6-phosphate (R13199, EC 5.3.1.9). Catalysed by glucose-6-phosphate isomerase: GAPWK_2480.
Step 10: alpha-D-Glucose 6-phosphate <=> beta-D-Glucose 6-phosphate (R02739, EC 5.3.1.9). Catalysed by glucose-6-phosphate isomerase: GAPWK_2480.

## Reaction sequence 2 (genes listed for only part of it)
Step 1: D-Ribulose 5-phosphate + Formaldehyde <=> D-arabino-Hex-3-ulose 6-phosphate. Reaction R05338. No gene is listed for this step.
Step 2: D-arabino-Hex-3-ulose 6-phosphate <=> D-Fructose 6-phosphate (R05339, EC 5.3.1.27). Catalysed by 6-phospho-3-hexuloisomerase: GAPWK_2238.
Step 3: D-Fructose 6-phosphate => D-Fructose 1,6-bisphosphate. ATP + D-Fructose 6-phosphate <=> ADP + D-Fructose 1,6-bisphosphate (R00756, EC 2.7.1.11). Catalysed by 6-phosphofructokinase 1: GAPWK_0274.
Step 4: D-Fructose 1,6-bisphosphate <=> D-Glyceraldehyde 3-phosphate. D-Fructose 1,6-bisphosphate <=> Glycerone phosphate + D-Glyceraldehyde 3-phosphate (R01068, EC 4.1.2.13). Catalysed by fructose-bisphosphate aldolase, class II: GAPWK_1998, GAPWK_2450.

## Further reactions
  2-Dehydro-3-deoxy-6-phospho-D-gluconate <=> D-Glyceraldehyde 3-phosphate + Pyruvate (R05605, EC 4.1.2.14). Catalysed by 2-dehydro-3-deoxyphosphogluconate aldolase / (4S)-4-hydroxy-2-oxoglutarate aldolase: GAPWK_2057.
  D-Ribose 5-phosphate <=> 5-Phospho-alpha-D-ribose 1-diphosphate. ATP + D-Ribose 5-phosphate <=> AMP + 5-Phospho-alpha-D-ribose 1-diphosphate (R01049, EC 2.7.6.1). Catalysed by ribose-phosphate pyrophosphokinase: GAPWK_2212.
  2-Dehydro-3-deoxy-D-gluconate => 2-Dehydro-3-deoxy-6-phospho-D-gluconate. ATP + 2-Dehydro-3-deoxy-D-gluconate <=> ADP + 2-Dehydro-3-deoxy-6-phospho-D-gluconate (R01541, EC 2.7.1.45). Catalysed by 2-dehydro-3-deoxygluconokinase: GAPWK_1289.
  alpha-D-Glucose 6-phosphate <=> beta-D-Fructose 6-phosphate (R02740, EC 5.3.1.9). Catalysed by glucose-6-phosphate isomerase: GAPWK_2480.
  D-Gluconic acid => 6-Phospho-D-gluconate. ATP + D-Gluconic acid <=> ADP + 6-Phospho-D-gluconate (R01737, EC 2.7.1.12). Catalysed by gluconokinase: GAPWK_0179.
  D-Ribose <=> D-Ribose 5-phosphate. ATP + D-Ribose <=> ADP + D-Ribose 5-phosphate (R01051, EC 2.7.1.15). Catalysed by ribokinase: GAPWK_0290, GAPWK_1903, GAPWK_2309.
  alpha-D-Ribose 1-phosphate <=> D-Ribose 5-phosphate (R01057, EC 5.4.2.2, 5.4.2.7). Catalysed by phosphoglucomutase: GAPWK_1832; phosphopentomutase: GAPWK_1877.
  2-Deoxy-D-ribose 1-phosphate <=> 2-Deoxy-D-ribose 5-phosphate (R02749, EC 5.4.2.7). Catalysed by phosphopentomutase: GAPWK_1877.
  2-Deoxy-D-ribose 5-phosphate <=> D-Glyceraldehyde 3-phosphate. 2-Deoxy-D-ribose 5-phosphate <=> D-Glyceraldehyde 3-phosphate + Acetaldehyde (R01066, EC 4.1.2.4). Catalysed by deoxyribose-phosphate aldolase: GAPWK_0958, GAPWK_2796.
  Deoxyribose <=> 2-Deoxy-D-ribose 5-phosphate. 2-Deoxy-D-ribose 5-phosphate + ADP <=> Deoxyribose + ATP (R02750, EC 2.7.1.15). Catalysed by ribokinase: GAPWK_0290, GAPWK_1903, GAPWK_2309.

## Other genes on the map
  GAPWK_0319: Ribose 5-phosphate isomerase

The pathway described above: Pentose phosphate pathway - Gilliamella apicola
KEGG pathway gap00030
Class: Metabolism > Carbohydrate metabolism

## Modules complete in this genome
  Glucuronate degradation, glucuronate => pyruvate + glyceraldehyde-3P (M00061)
  Pentose phosphate pathway (Pentose phosphate cycle) (M00004)
  PRPP biosynthesis, ribose-5P => PRPP (M00005)
  Pentose phosphate pathway, oxidative phase, glucose-6P => ribulose-5P (M00006)
  Pentose phosphate pathway, non-oxidative phase, fructose-6P => ribose-5P (M00007)
  Galacturonate degradation, bacteria, galacturonate => pyruvate + glyceraldehyde-3P (M00631)
